A KEGG organism pathway
Organism: Streptomyces galilaeus (Prokaryotes > Bacteria > Actinomycetota > Streptomyces)
Genes are placed on KEGG's reference pathway by orthology. The organism may not use every step.

[Reaction sequence 1]
1) 5-Phospho-alpha-D-ribose 1-diphosphate + L-Glutamine => 5-Phosphoribosylamine. 5-Phosphoribosylamine + Diphosphate + L-Glutamate <=> L-Glutamine + 5-Phospho-alpha-D-ribose 1-diphosphate + H2O (R01072, EC 2.4.2.14). Catalysed by amidophosphoribosyltransferase: CP966_17410.
2) 5-Phosphoribosylamine => 5'-Phosphoribosylglycinamide. ATP + 5-Phosphoribosylamine + Glycine <=> ADP + Orthophosphate + 5'-Phosphoribosylglycinamide (R04144, EC 6.3.4.13). Catalysed by phosphoribosylamine---glycine ligase: purD (CP966_17495).
3) 5'-Phosphoribosylglycinamide => 5'-Phosphoribosyl-N-formylglycinamide. 10-Formyltetrahydrofolate + 5'-Phosphoribosylglycinamide <=> Tetrahydrofolate + 5'-Phosphoribosyl-N-formylglycinamide (R04325, EC 2.1.2.2). Catalysed by phosphoribosylglycinamide formyltransferase 1: CP966_22445.
4) 5'-Phosphoribosyl-N-formylglycinamide => 2-(Formamido)-N1-(5'-phosphoribosyl)acetamidine. ATP + 5'-Phosphoribosyl-N-formylglycinamide + L-Glutamine + H2O <=> ADP + Orthophosphate + 2-(Formamido)-N1-(5'-phosphoribosyl)acetamidine + L-Glutamate (R04463, EC 6.3.5.3). Catalysed by phosphoribosylformylglycinamidine synthase subunit PurS: purS (CP966_17430); phosphoribosylformylglycinamidine synthase subunit PurQ / glutaminase: purQ (CP966_17425); phosphoribosylformylglycinamidine synthase subunit PurL: purL (CP966_17420).
5) 2-(Formamido)-N1-(5'-phosphoribosyl)acetamidine => Aminoimidazole ribotide. ATP + 2-(Formamido)-N1-(5'-phosphoribosyl)acetamidine <=> ADP + Orthophosphate + Aminoimidazole ribotide (R04208, EC 6.3.3.1). Catalysed by phosphoribosylformylglycinamidine cyclo-ligase: CP966_17405.
6) Aminoimidazole ribotide => 5-Carboxyamino-1-(5-phospho-D-ribosyl)imidazole. ATP + Aminoimidazole ribotide + HCO3- <=> ADP + Orthophosphate + 5-Carboxyamino-1-(5-phospho-D-ribosyl)imidazole (R07404, EC 6.3.4.18). Catalysed by 5-(carboxyamino)imidazole ribonucleotide synthase: CP966_14560.
7) 5-Carboxyamino-1-(5-phospho-D-ribosyl)imidazole <=> 1-(5-Phospho-D-ribosyl)-5-amino-4-imidazolecarboxylate (R07405, EC 5.4.99.18). Catalysed by 5-(carboxyamino)imidazole ribonucleotide mutase: purE (CP966_14555).
8) 1-(5-Phospho-D-ribosyl)-5-amino-4-imidazolecarboxylate <=> 1-(5'-Phosphoribosyl)-5-amino-4-(N-succinocarboxamide)-imidazole. ATP + 1-(5-Phospho-D-ribosyl)-5-amino-4-imidazolecarboxylate + L-Aspartate <=> ADP + Orthophosphate + 1-(5'-Phosphoribosyl)-5-amino-4-(N-succinocarboxamide)-imidazole (R04591, EC 6.3.2.6). Catalysed by phosphoribosylaminoimidazole-succinocarboxamide synthase: CP966_17475.
9) 1-(5'-Phosphoribosyl)-5-amino-4-(N-succinocarboxamide)-imidazole <=> 1-(5'-Phosphoribosyl)-5-amino-4-imidazolecarboxamide. 1-(5'-Phosphoribosyl)-5-amino-4-(N-succinocarboxamide)-imidazole <=> Fumarate + 1-(5'-Phosphoribosyl)-5-amino-4-imidazolecarboxamide (R04559, EC 4.3.2.2). Catalysed by adenylosuccinate lyase: CP966_04650.
10) 1-(5'-Phosphoribosyl)-5-amino-4-imidazolecarboxamide => 1-(5'-Phosphoribosyl)-5-formamido-4-imidazolecarboxamide. 10-Formyltetrahydrofolate + 1-(5'-Phosphoribosyl)-5-amino-4-imidazolecarboxamide <=> Tetrahydrofolate + 1-(5'-Phosphoribosyl)-5-formamido-4-imidazolecarboxamide (R04560, EC 2.1.2.3). Catalysed by phosphoribosylaminoimidazolecarboxamide formyltransferase / IMP cyclohydrolase: purH (CP966_22450).
11) 1-(5'-Phosphoribosyl)-5-formamido-4-imidazolecarboxamide <=> IMP. IMP + H2O <=> 1-(5'-Phosphoribosyl)-5-formamido-4-imidazolecarboxamide (R01127, EC 3.5.4.10). Catalysed by phosphoribosylaminoimidazolecarboxamide formyltransferase / IMP cyclohydrolase: purH.

[Reaction sequence 2]
1) Xanthine => Urate. Xanthine + NAD+ + H2O <=> Urate + NADH + H+ (R02103, EC 1.17.1.4). Catalysed by xanthine dehydrogenase YagR molybdenum-binding subunit: CP966_00485, CP966_33160; xanthine dehydrogenase YagS FAD-binding subunit: CP966_00480, CP966_33165; xanthine dehydrogenase YagT iron-sulfur-binding subunit: CP966_00475, CP966_33170.
2) Urate => 5-Hydroxyisourate. Urate + Oxygen + H2O <=> 5-Hydroxyisourate + Hydrogen peroxide (R02106, EC 1.7.3.3). Catalysed by urate oxidase: pucL (CP966_29230).
3) 5-Hydroxyisourate => 5-Hydroxy-2-oxo-4-ureido-2,5-dihydro-1H-imidazole-5-carboxylate. 5-Hydroxyisourate + H2O <=> 5-Hydroxy-2-oxo-4-ureido-2,5-dihydro-1H-imidazole-5-carboxylate (R06601, EC 3.5.2.17). Catalysed by 5-hydroxyisourate hydrolase: uraH (CP966_29225).
4) 5-Hydroxy-2-oxo-4-ureido-2,5-dihydro-1H-imidazole-5-carboxylate => (S)-Allantoin. 5-Hydroxy-2-oxo-4-ureido-2,5-dihydro-1H-imidazole-5-carboxylate <=> (S)-Allantoin + CO2 (R06604, EC 4.1.1.97). Catalysed by 2-oxo-4-hydroxy-4-carboxy-5-ureidoimidazoline decarboxylase: uraD (CP966_29220), CP966_22665.
5) (S)-Allantoin <=> Allantoate. (S)-Allantoin + H2O <=> Allantoate (R02425, EC 3.5.2.5). Catalysed by allantoinase: allB (CP966_29375).
6) Allantoate <=> Urea. Allantoate + H2O <=> (S)-Ureidoglycolate + Urea (R02422, EC 3.5.3.4). Catalysed by allantoicase: alc (CP966_29380).

[Reaction sequence 3 (genes listed for only part of it)]
1) AMP => IMP. Reaction R00181. No gene is listed for this step.
2) IMP => Inosine. IMP + H2O <=> Inosine + Orthophosphate (R01126, EC 3.1.3.5). Catalysed by 5'-nucleotidase: CP966_16975; 5'-nucleotidase: CP966_13570.
3) From the substrate of step 1: AMP => Adenosine. AMP + H2O <=> Adenosine + Orthophosphate (R00183, EC 3.1.3.5). Catalysed by 5'-nucleotidase: CP966_16975; 5'-nucleotidase: CP966_13570.
4) Adenosine => Inosine. Adenosine + H2O <=> Inosine + Ammonia (R01560, EC 3.5.4.4). Catalysed by adenosine deaminase: CP966_01030, CP966_21745, CP966_22865; purine-nucleoside/S-methyl-5'-thioadenosine phosphorylase / adenosine deaminase: pgeF (CP966_09240).
5) Inosine <=> Hypoxanthine. Inosine + Orthophosphate <=> Hypoxanthine + alpha-D-Ribose 1-phosphate (R01863, EC 2.4.2.1). Catalysed by purine-nucleoside phosphorylase: CP966_22940; purine-nucleoside/S-methyl-5'-thioadenosine phosphorylase / adenosine deaminase: pgeF.
6) Hypoxanthine => Xanthine. Hypoxanthine + NAD+ + H2O <=> Xanthine + NADH + H+ (R01768, EC 1.17.1.4). Catalysed by xanthine dehydrogenase YagR molybdenum-binding subunit: CP966_00485, CP966_33160; xanthine dehydrogenase YagS FAD-binding subunit: CP966_00480, CP966_33165; xanthine dehydrogenase YagT iron-sulfur-binding subunit: CP966_00475, CP966_33170.
7) Xanthine => Urate. Reaction R02103 (CP966_00485, CP966_33160, CP966_00480, CP966_33165, CP966_00475, CP966_33170), as in step 1 of reaction sequence 2.

[Reaction sequence 4]
1) IMP => Xanthosine 5'-phosphate. IMP + NAD+ + H2O <=> Xanthosine 5'-phosphate + NADH + H+ (R01130, EC 1.1.1.205). Catalysed by IMP dehydrogenase: guaB (CP966_22235), CP966_22240.
2) Xanthosine 5'-phosphate => GMP. ATP + Xanthosine 5'-phosphate + Ammonia <=> AMP + Diphosphate + GMP (R01230, EC 6.3.5.2). Catalysed by GMP synthase (glutamine-hydrolysing): CP966_22310. Alternatively: ATP + Xanthosine 5'-phosphate + L-Glutamine + H2O <=> AMP + Diphosphate + GMP + L-Glutamate (R01231, EC 6.3.5.2). Catalysed by GMP synthase (glutamine-hydrolysing): CP966_22310.
3) GMP <=> GDP. ATP + GMP <=> ADP + GDP (R00332, EC 2.7.4.8). Catalysed by guanylate kinase: CP966_05730.
4) GDP <=> GTP. ATP + GDP <=> ADP + GTP (R00330, EC 2.7.4.6). Catalysed by nucleoside-diphosphate kinase: CP966_12115.

[Reaction sequence 5]
1) IMP => N6-(1,2-Dicarboxyethyl)-AMP. GTP + IMP + L-Aspartate <=> GDP + Orthophosphate + N6-(1,2-Dicarboxyethyl)-AMP (R01135, EC 6.3.4.4). Catalysed by adenylosuccinate synthase: CP966_19700.
2) N6-(1,2-Dicarboxyethyl)-AMP => AMP. N6-(1,2-Dicarboxyethyl)-AMP <=> Fumarate + AMP (R01083, EC 4.3.2.2). Catalysed by adenylosuccinate lyase: CP966_04650.
3) AMP <=> ADP. ATP + AMP <=> 2 ADP (R00127, EC 2.7.4.3). Catalysed by adenylate kinase: CP966_22000.
4) ADP <=> ATP. ATP + NDP <=> ADP + Nucleoside triphosphate (R00331, EC 2.7.4.6). Catalysed by nucleoside-diphosphate kinase: CP966_12115.

[Reaction sequence 6]
1) ADP => dADP. dADP + Thioredoxin disulfide + H2O <=> Thioredoxin + ADP (R02017, EC 1.17.4.1). Catalysed by ribonucleoside-diphosphate reductase alpha chain: CP966_27165, CP966_24305; ribonucleoside-diphosphate reductase beta chain: CP966_24300.
2) dADP <=> dATP. ATP + dADP <=> ADP + dATP (R01137, EC 2.7.4.6). Catalysed by nucleoside-diphosphate kinase: CP966_12115.
3) New starting compound: GDP => dGDP. dGDP + Thioredoxin disulfide + H2O <=> GDP + Thioredoxin (R02019, EC 1.17.4.1). Catalysed by ribonucleoside-diphosphate reductase alpha chain: CP966_27165, CP966_24305; ribonucleoside-diphosphate reductase beta chain: CP966_24300.
4) dGDP <=> dGTP. ATP + dGDP <=> ADP + dGTP (R01857, EC 2.7.4.6). Catalysed by nucleoside-diphosphate kinase: CP966_12115.
5) New starting compound: CDP => dCDP. dCDP + Thioredoxin disulfide + H2O <=> Thioredoxin + CDP (R02024, EC 1.17.4.1). Catalysed by ribonucleoside-diphosphate reductase alpha chain: CP966_27165, CP966_24305; ribonucleoside-diphosphate reductase beta chain: CP966_24300.
6) dCDP => dCTP. ATP + dCDP <=> ADP + dCTP (R02326, EC 2.7.4.6). Catalysed by nucleoside-diphosphate kinase: CP966_12115.
7) New starting compound: UDP => dUDP. dUDP + Thioredoxin disulfide + H2O <=> Thioredoxin + UDP (R02018, EC 1.17.4.1). Catalysed by ribonucleoside-diphosphate reductase alpha chain: CP966_27165, CP966_24305; ribonucleoside-diphosphate reductase beta chain: CP966_24300.
8) dUDP => dUTP. ATP + dUDP <=> ADP + dUTP (R02331, EC 2.7.4.6). Catalysed by nucleoside-diphosphate kinase: CP966_12115.

[Reaction sequence 7 (genes listed for only part of it)]
1) GMP => Guanosine. GMP + H2O <=> Guanosine + Orthophosphate (R01227, EC 3.1.3.5). Catalysed by 5'-nucleotidase: CP966_16975; 5'-nucleotidase: CP966_13570.
2) Guanosine <=> Guanine. Guanosine + Orthophosphate <=> Guanine + alpha-D-Ribose 1-phosphate (R02147, EC 2.4.2.1). Catalysed by purine-nucleoside phosphorylase: CP966_22940; purine-nucleoside/S-methyl-5'-thioadenosine phosphorylase / adenosine deaminase: pgeF.
3) Guanine => Xanthine. Reaction R01676. No gene is listed for this step.
4) Xanthine => Urate. Reaction R02103 (CP966_00485, CP966_33160, CP966_00480, CP966_33165, CP966_00475, CP966_33170), as in step 1 of reaction sequence 2.

[Further reactions]
* D-Ribose 5-phosphate => 5-Phospho-alpha-D-ribose 1-diphosphate. ATP + D-Ribose 5-phosphate <=> AMP + 5-Phospho-alpha-D-ribose 1-diphosphate (R01049, EC 2.7.6.1). Catalysed by ribose-phosphate pyrophosphokinase: CP966_32605, CP966_14935.
* 1-(5'-Phosphoribosyl)-5-amino-4-imidazolecarboxamide <=> 5-Amino-4-imidazolecarboxyamide. 1-(5'-Phosphoribosyl)-5-amino-4-imidazolecarboxamide + Diphosphate <=> 5-Amino-4-imidazolecarboxyamide + 5-Phospho-alpha-D-ribose 1-diphosphate (R04378, EC 2.4.2.7). Catalysed by adenine phosphoribosyltransferase: CP966_05915.
* Adenine => Hypoxanthine. Adenine + H2O <=> Hypoxanthine + Ammonia (R01244, EC 3.5.4.2). Catalysed by adenine deaminase: CP966_11735.
* Hypoxanthine => IMP. IMP + Diphosphate <=> Hypoxanthine + 5-Phospho-alpha-D-ribose 1-diphosphate (R01132, EC 2.4.2.8). Catalysed by hypoxanthine phosphoribosyltransferase: hpt (CP966_20445).
* Adenine <=> Deoxyadenosine. Deoxyadenosine + Orthophosphate <=> Adenine + 2-Deoxy-D-ribose 1-phosphate (R02557, EC 2.4.2.1). Catalysed by purine-nucleoside phosphorylase: CP966_22940.
* dAMP <=> dADP. ATP + dAMP <=> ADP + dADP (R01547, EC 2.7.4.3). Catalysed by adenylate kinase: CP966_22000.
* dAMP <=> Deoxyadenosine. dAMP + H2O <=> Deoxyadenosine + Orthophosphate (R02088, EC 3.1.3.5). Catalysed by 5'-nucleotidase: CP966_16975; 5'-nucleotidase: CP966_13570.
* Deoxyadenosine => Deoxyinosine. Deoxyadenosine + H2O <=> Deoxyinosine + Ammonia (R02556, EC 3.5.4.4). Catalysed by adenosine deaminase: CP966_01030, CP966_21745, CP966_22865.
* Deoxyinosine <=> Hypoxanthine. Deoxyinosine + Orthophosphate <=> Hypoxanthine + 2-Deoxy-D-ribose 1-phosphate (R02748, EC 2.4.2.1). Catalysed by purine-nucleoside phosphorylase: CP966_22940.
* AMP <=> Adenine. AMP + Diphosphate <=> Adenine + 5-Phospho-alpha-D-ribose 1-diphosphate (R00190, EC 2.4.2.7). Catalysed by adenine phosphoribosyltransferase: CP966_05915.
* Adenosine <=> AMP. ATP + Adenosine <=> ADP + AMP (R00185, EC 2.7.1.20). Catalysed by adenosine kinase: CP966_00775, CP966_09630.
* Adenosine <=> Adenine. Adenosine + Orthophosphate <=> Adenine + alpha-D-Ribose 1-phosphate (R01561, EC 2.4.2.1). Catalysed by purine-nucleoside phosphorylase: CP966_22940; purine-nucleoside/S-methyl-5'-thioadenosine phosphorylase / adenosine deaminase: pgeF.
* Xanthine => Xanthosine 5'-phosphate. Xanthosine 5'-phosphate + Diphosphate <=> Xanthine + 5-Phospho-alpha-D-ribose 1-diphosphate (R02142, EC 2.4.2.8). Catalysed by hypoxanthine phosphoribosyltransferase: hpt.
* Xanthosine 5'-phosphate => Xanthosine. Xanthosine 5'-phosphate + H2O <=> Xanthosine + Orthophosphate (R02719, EC 3.1.3.5). Catalysed by 5'-nucleotidase: CP966_16975; 5'-nucleotidase: CP966_13570.
* Xanthosine <=> Xanthine. Xanthosine + Orthophosphate <=> Xanthine + alpha-D-Ribose 1-phosphate (R02297, EC 2.4.2.1). Catalysed by purine-nucleoside phosphorylase: CP966_22940.
* (S)-Allantoin <=> (R)(-)-Allantoin (R03925, EC 5.1.99.3). Catalysed by allantoin racemase: CP966_08700.
* Urea => HCO3- + Ammonia. Urea + 2 H2O <=> HCO3- + 2 Ammonia (R13420, EC 3.5.1.5). Catalysed by urease subunit alpha: CP966_04515; urease subunit beta: CP966_04520; urease subunit gamma: CP966_04525.
* ADP => P1,P4-Bis(5'-adenosyl)tetraphosphate. ADP + ATP <=> Orthophosphate + P1,P4-Bis(5'-adenosyl)tetraphosphate (R00126, EC 2.7.7.53). Catalysed by ATP adenylyltransferase: CP966_05995.
* ATP => 3',5'-Cyclic AMP. ATP <=> 3',5'-Cyclic AMP + Diphosphate (R00089, EC 4.6.1.1). Catalysed by adenylate cyclase: CP966_22995; adenylate cyclase, class 2: CP966_15220.
* GMP => IMP. IMP + Ammonia + NADP+ <=> GMP + NADPH + H+ (R01134, EC 1.7.1.7). Catalysed by GMP reductase: CP966_05670.
* Guanine => GMP. GMP + Diphosphate <=> Guanine + 5-Phospho-alpha-D-ribose 1-diphosphate (R01229, EC 2.4.2.8). Catalysed by hypoxanthine phosphoribosyltransferase: hpt.
* dGTP => dGMP. dGTP + H2O <=> dGMP + Diphosphate (R01855, EC 3.6.1.-). Catalysed by XTP/dITP diphosphohydrolase: rdgB (CP966_13815).
* dGMP <=> Deoxyguanosine. dGMP + H2O <=> Deoxyguanosine + Orthophosphate (R01968, EC 3.1.3.5). Catalysed by 5'-nucleotidase: CP966_16975; 5'-nucleotidase: CP966_13570.
* dGMP <=> dGDP. ATP + dGMP <=> ADP + dGDP (R02090, EC 2.7.4.8). Catalysed by guanylate kinase: CP966_05730.
* N6-Succino-2-amino-2'-deoxyadenylate => dZMP. N6-Succino-2-amino-2'-deoxyadenylate <=> dZMP + Fumarate (R12851, EC 4.3.2.2). Catalysed by adenylosuccinate lyase: CP966_04650.
* dZMP => dZDP. dZMP + ATP <=> dZDP + ADP (R12852, EC 2.7.4.8). Catalysed by guanylate kinase: CP966_05730.
* dZDP => dZTP. dZDP + ATP <=> dZTP + ADP (R12853, EC 2.7.4.6). Catalysed by nucleoside-diphosphate kinase: CP966_12115.
* Deoxyguanosine <=> Guanine. Deoxyguanosine + Orthophosphate <=> Guanine + 2-Deoxy-D-ribose 1-phosphate (R01969, EC 2.4.2.1). Catalysed by purine-nucleoside phosphorylase: CP966_22940.
* dGTP => Deoxyguanosine. dGTP + H2O <=> Deoxyguanosine + Triphosphate (R01856, EC 3.1.5.1). Catalysed by dGTPase: CP966_11340.
* GTP => Guanosine 3'-diphosphate 5'-triphosphate. ATP + GTP <=> AMP + Guanosine 3'-diphosphate 5'-triphosphate (R00429, EC 2.7.6.5). Catalysed by GTP diphosphokinase / guanosine-3',5'-bis(diphosphate) 3'-diphosphatase: CP966_05905, CP966_27115.
* Guanosine 3'-diphosphate 5'-triphosphate <=> Guanosine 3',5'-bis(diphosphate). Guanosine 3'-diphosphate 5'-triphosphate + H2O <=> Guanosine 3',5'-bis(diphosphate) + Orthophosphate (R03409, EC 3.6.1.11, 3.6.1.40). Catalysed by exopolyphosphatase / guanosine-5'-triphosphate,3'-diphosphate pyrophosphatase: CP966_20685, CP966_32775, CP966_14790.
* Guanosine 3',5'-bis(diphosphate) <=> GDP. Guanosine 3',5'-bis(diphosphate) + H2O <=> GDP + Diphosphate (R00336, EC 3.1.7.2). Catalysed by GTP diphosphokinase / guanosine-3',5'-bis(diphosphate) 3'-diphosphatase: CP966_05905, CP966_27115.
* GTP => 3',5'-Cyclic GMP. GTP <=> 3',5'-Cyclic GMP + Diphosphate (R00434, EC 4.6.1.1). Catalysed by adenylate cyclase: CP966_22995; adenylate cyclase, class 2: CP966_15220.
* IDP <=> ITP. ATP + IDP <=> ADP + ITP (R00722, EC 2.7.4.6). Catalysed by nucleoside-diphosphate kinase: CP966_12115.
* ITP => IMP. ITP + H2O <=> IMP + Diphosphate (R00720, EC 3.6.1.66). Catalysed by XTP/dITP diphosphohydrolase: rdgB.
* alpha-D-Ribose 1-phosphate <=> D-Ribose 5-phosphate (R01057, EC 5.4.2.2). Catalysed by phosphoglucomutase: CP966_33445.
* XTP => Xanthosine 5'-phosphate. XTP + H2O <=> Xanthosine 5'-phosphate + Diphosphate (R02720, EC 3.6.1.66). Catalysed by XTP/dITP diphosphohydrolase: rdgB.
* dIDP <=> dITP. ATP + dIDP <=> ADP + dITP (R03530, EC 2.7.4.6). Catalysed by nucleoside-diphosphate kinase: CP966_12115.
* dITP => 2'-Deoxyinosine 5'-phosphate. dITP + H2O <=> 2'-Deoxyinosine 5'-phosphate + Diphosphate (R03531, EC 3.6.1.66). Catalysed by XTP/dITP diphosphohydrolase: rdgB.
* 2',3'-Cyclic AMP => 3'-AMP. 2',3'-Cyclic AMP + H2O <=> 3'-AMP (R03537, EC 3.1.4.16). Catalysed by 2',3'-cyclic-nucleotide 2'-phosphodiesterase / 3'-nucleotidase: CP966_08860.
* 3'-AMP => Adenosine. 3'-AMP + H2O <=> Adenosine + Orthophosphate (R01562, EC 3.1.3.6). Catalysed by 2',3'-cyclic-nucleotide 2'-phosphodiesterase / 3'-nucleotidase: CP966_08860.
* 2',3'-Cyclic GMP => Guanosine 3'-phosphate. 2',3'-Cyclic GMP + H2O <=> Guanosine 3'-phosphate (R05135, EC 3.1.4.16). Catalysed by 2',3'-cyclic-nucleotide 2'-phosphodiesterase / 3'-nucleotidase: CP966_08860.
* Guanosine 3'-phosphate => Guanosine. Guanosine 3'-phosphate + H2O <=> Guanosine + Orthophosphate (R02148, EC 3.1.3.6). Catalysed by 2',3'-cyclic-nucleotide 2'-phosphodiesterase / 3'-nucleotidase: CP966_08860.
* Sulfate => Adenylyl sulfate. ATP + Sulfate <=> Diphosphate + Adenylyl sulfate (R00529, EC 2.7.7.4). Catalysed by sulfate adenylyltransferase subunit 1: CP966_28560; sulfate adenylyltransferase subunit 2: cysD (CP966_28565).
* Adenylyl sulfate => 3'-Phosphoadenylyl sulfate. ATP + Adenylyl sulfate <=> ADP + 3'-Phosphoadenylyl sulfate (R00509, EC 2.7.1.25). Catalysed by adenylylsulfate kinase: cysC (CP966_28570).
* Adenylyl sulfate => P1,P4-Bis(5'-adenosyl)tetraphosphate. Adenylyl sulfate + ATP <=> Sulfate + P1,P4-Bis(5'-adenosyl)tetraphosphate (R01618, EC 2.7.7.53). Catalysed by ATP adenylyltransferase: CP966_05995.

Name of this pathway: Purine metabolism - Streptomyces galilaeus
KEGG pathway sgal00230
Class: Metabolism > Nucleotide metabolism

[Modules complete in this genome]
* De novo purine biosynthesis, PRPP + glutamine => IMP (M00048)
* Adenine ribonucleotide biosynthesis, IMP => ADP,ATP (M00049)
* Guanine ribonucleotide biosynthesis, IMP => GDP,GTP (M00050)
* Deoxyribonucleotide biosynthesis, ADP/GDP/CDP/UDP => dATP/dGTP/dCTP/dUTP (M00053)
* PRPP biosynthesis, ribose-5P => PRPP (M00005)
* Purine degradation, xanthine => urea (M00546)
* Adenine ribonucleotide degradation, AMP => Urate (M00958)
